Tyrosine metabolism in Barnesiella intestinihominis ERR1204051
Subsystem of AGORA2 Barnesiella intestinihominis ERR1204051, a genome-scale metabolic model of Barnesiella intestinihominis ERR1204051, version 2.01. It holds 3 reactions and 5 genes.

1. prephenate dehydrogenase, EC 1.3.1.12
   Nicotinamide adenine dinucleotide + Prephenate => 3-(4-hydroxyphenyl)pyruvate + Carbon dioxide + Nicotinamide adenine dinucleotide - reduced  (cytosol)
   Genes: ERR1204051.contigs.RAST.CDS.1776

2. Tyrosine Transaminase, EC 2.6.1.1, 2.6.1.5, 2.6.1.57, 2.6.1.9
   2-Oxoglutarate + L-tyrosine <=> 3-(4-hydroxyphenyl)pyruvate + L-glutamate  (cytosol)
   Genes: (ERR1204051.contigs.RAST.CDS.159 or ERR1204051.contigs.RAST.CDS.1778 or ERR1204051.contigs.RAST.CDS.2640) or ERR1204051.contigs.RAST.CDS.1778 or (unknown gene and ERR1204051.contigs.RAST.CDS.2440)

3. PrephenateNADP+ oxidoreductase(decarboxylating), EC 1.3.1.13
   Nicotinamide adenine dinucleotide phosphate + Prephenate => 3-(4-hydroxyphenyl)pyruvate + Carbon dioxide + Nicotinamide adenine dinucleotide phosphate - reduced  (cytosol)
   Genes: ERR1204051.contigs.RAST.CDS.1776